Coenzyme A biosynthesis in Amnibacterium kyonggiense

Class: Cofactor biosynthesis. Proteins placed by automatic annotation (unreviewed entries).

Sub-pathway: CoA from (R)-pantothenate
Step 1 of 5: pantothenate kinase (EC 2.7.1.33). Genes: coaA (CLV52_0718, A0A4V3EB37)
  (R)-pantothenate + ATP = (R)-4'-phosphopantothenate + ADP + H(+) [RHEA:16373]
Step 3 of 5: phosphopantothenoylcysteine decarboxylase (EC 4.1.1.36); phosphopantothenate--cysteine ligase (CTP) (EC 6.3.2.5). Genes: coaBC (CLV52_2389, A0A4R7FM17)
  N-[(R)-4-phosphopantothenoyl]-L-cysteine + H(+) = (R)-4'-phosphopantetheine + CO2 [RHEA:16793]
  (R)-4'-phosphopantothenate + L-cysteine + CTP = N-[(R)-4-phosphopantothenoyl]-L-cysteine + CMP + diphosphate + H(+) [RHEA:19397]
Step 4 of 5: pantetheine-phosphate adenylyltransferase (EC 2.7.7.3). Genes: coaD (CLV52_1437, A0A4R7FSM2)
  (R)-4'-phosphopantetheine + ATP + H(+) = 3'-dephospho-CoA + diphosphate [RHEA:19801]
Step 5 of 5: dephospho-CoA kinase (EC 2.7.1.24). Genes: coaE (CLV52_2340, A0A4R7FLY7)
  3'-dephospho-CoA + ATP = ADP + CoA + H(+) [RHEA:18245]
